Organism: Acinetobacter bohemicus. Proteins placed by automatic annotation (unreviewed entries).

Sub-pathway: (R)-lactate from methylglyoxal
Step 1 of 2: lactoylglutathione lyase (EC 4.4.1.5). Genes: SAMN05444586_102341 (A0A1I6VBT8)
  (R)-S-lactoylglutathione = methylglyoxal + glutathione [RHEA:19069]
Step 2 of 2: hydroxyacylglutathione hydrolase (EC 3.1.2.6). Genes: gloB (SAMN05444586_100724, A0A1I6SC44)
  an S-(2-hydroxyacyl)glutathione + H2O = a 2-hydroxy carboxylate + glutathione + H(+) [RHEA:21864]

Pathway: methylglyoxal degradation (secondary metabolite metabolism) in Acinetobacter bohemicus.
